# Secondary Metabolites: Cysteine Biosynthesis from Serine (SMP0645244)

Organism: Escherichia coli str. K-12 substr. MG1655
Category: Metabolite Pathway / Metabolic
Propagated by homology from SMP0000993

## Description
The pathway starts with a 3-phosphoglyceric acid interacting with an NAD driven D-3-phosphoglycerate dehydrogenase / α-ketoglutarate reductase resulting in an NADH, a hydrogen ion and a phosphohydroxypyruvic acid. This compound then interacts with an L-glutamic acid through a 3-phosphoserine aminotransferase / phosphohydroxythreonine aminotransferase resulting in a oxoglutaric acid and a DL-D-phosphoserine. The latter compound then interacts with a water molecule through a phosphoserine phosphatase resulting in a phosphate and an L-serine. The L-serine interacts with an acetyl-coa through a serine acetyltransferase resulting in a release of a Coenzyme A and a O-Acetylserine. The O-acetylserine then interacts with a hydrogen sulfide through a O-acetylserine sulfhydrylase A resulting in an acetic acid, a hydrogen ion and an L-cysteine

## Compounds and other labels in the diagram
2-Aminomalonate semialdehyde; 3-Phosphoglyceric acid; Acetic acid; Acetyl-CoA; Coenzyme A; DL-O-Phosphoserine; Hydrogen Ion; Hydrogen sulfide; L-Cysteine; L-Glutamic acid; L-Serine; NAD; NADH; NADP; NADPH; O-Acetylserine; Oxoglutaric acid; Phosphate; Phosphohydroxypyruvic acid; Protein; Water